Pathway: C5-Branched dibasic acid metabolism - Candidatus Electrothrix sp. GW3-4
KEGG pathway elgw00660
Organism: Candidatus Electrothrix sp. GW3-4 (Prokaryotes > Bacteria > Thermodesulfobacteriota > Electrothrix)
The steps and any description are KEGG's general ones. This genome's genes are matched to them by orthology.
Only part of this genome's gene assignments is listed here.
Class: Metabolism > Carbohydrate metabolism

Reactions
* (R)-2-Methylmalate <=> 2-Methylmaleate. (R)-2-Methylmalate <=> 2-Methylmaleate + H2O (R03896, EC 4.2.1.35). Catalysed by 3-isopropylmalate/(R)-2-methylmalate dehydratase large subunit: WGN25_03885.
* 2-Methylmaleate <=> D-erythro-3-Methylmalate. 2-Methylmaleate + H2O <=> D-erythro-3-Methylmalate (R03898, EC 4.2.1.35). Catalysed by 3-isopropylmalate/(R)-2-methylmalate dehydratase large subunit: WGN25_03885.
* D-erythro-3-Methylmalate <=> 2-Oxobutanoate. 2-Oxobutanoate + CO2 + NADH + H+ <=> D-erythro-3-Methylmalate + NAD+ (R00994, EC 1.1.1.85). Catalysed by 3-isopropylmalate dehydrogenase: leuB (WGN25_09965).
* Pyruvate => (S)-2-Acetolactate. (S)-2-Acetolactate + CO2 <=> 2 Pyruvate (R00226, EC 2.2.1.6). Catalysed by acetolactate synthase I/III small subunit: ilvN (WGN25_06305).
* Itaconate <=> Itaconyl-CoA. ATP + Itaconate + CoA <=> ADP + Orthophosphate + Itaconyl-CoA (R02404, EC 6.2.1.5). Catalysed by succinyl-CoA synthetase alpha subunit: sucD (WGN25_11940); succinyl-CoA synthetase beta subunit: sucC (WGN25_11950).
